# Cytoskeleton organisation > actin and tubulin folding > CCT chaperonin folding complex > subunit eta (CCT7)

Organism: Ceratophyllum demersum
Source: MapMan bin assignment (PLAZA 5.0)

Genes assigned to this bin (2):
- CDE02G3738
- CDE06G0515

Identifier: 20.3.1.7
Parent bin: Cytoskeleton organisation > actin and tubulin folding > CCT chaperonin folding complex
